A KEGG organism pathway
Organism: Agromyces mangrovi Wang et al. 2018 (Prokaryotes > Bacteria > Actinomycetota > Agromyces)
Genes are placed on KEGG's reference pathway by orthology. The organism may not use every step.

[Genes]
  ku (GCM10025877_08640): non-homologous end joining protein Ku [K10979]
  GCM10025877_08610: hypothetical protein [K01971; EC 6.5.1.1]
  GCM10025877_08630: hypothetical protein [K01971; EC 6.5.1.1]

Name of this pathway: Non-homologous end-joining - Agromyces mangrovi Wang et al. 2018
KEGG pathway amav03450
Class: Genetic Information Processing > Replication and repair
